L-threonine degradation via oxydo-reductase pathway in Capnocytophaga cynodegmi

Class: Amino-acid degradation. Proteins placed by automatic annotation (unreviewed entries).

Sub-pathway: glycine from L-threonine
Step 2 of 2: glycine C-acetyltransferase (EC 2.3.1.29). Genes: kbl (CCYN2B_10060, A0A0B7GZ25)
  glycine + acetyl-CoA = (2S)-2-amino-3-oxobutanoate + CoA [RHEA:20736]
